L-arginine biosynthesis in Limnoglobus roseus

Class: Amino-acid biosynthesis. Proteins placed by automatic annotation (unreviewed entries).

Sub-pathway: N(2)-acetyl-L-ornithine from L-glutamate
Step 1 of 4: amino-acid N-acetyltransferase (EC 2.3.1.1). Genes: argA (PX52LOC_06020, A0A5C1AJC6)
  L-glutamate + acetyl-CoA = N-acetyl-L-glutamate + CoA + H(+) [RHEA:24292]
Step 1 of 4: amino-acid N-acetyltransferase (EC 2.3.1.1); glutamate N-acetyltransferase (EC 2.3.1.35). Genes: argJ (PX52LOC_00576, A0A5C1A9I1)
  L-glutamate + acetyl-CoA = N-acetyl-L-glutamate + CoA + H(+) [RHEA:24292]
  N(2)-acetyl-L-ornithine + L-glutamate = N-acetyl-L-glutamate + L-ornithine [RHEA:15349]
Step 2 of 4: acetylglutamate kinase (EC 2.7.2.8). Genes: argB (PX52LOC_03528, A0A5C1AHX8)
  N-acetyl-L-glutamate + ATP = N-acetyl-L-glutamyl 5-phosphate + ADP [RHEA:14629]
Step 3 of 4: N-acetyl-gamma-glutamyl-phosphate reductase (EC 1.2.1.38). Genes: argC (PX52LOC_06602, A0A5C1AN09)
  N-acetyl-L-glutamate 5-semialdehyde + phosphate + NADP(+) = N-acetyl-L-glutamyl 5-phosphate + NADPH + H(+) [RHEA:21588]
Step 4 of 4: acetylornithine transaminase (EC 2.6.1.11). Genes: argD (PX52LOC_03529, A0A5C1AB17)
  N(2)-acetyl-L-ornithine + 2-oxoglutarate = N-acetyl-L-glutamate 5-semialdehyde + L-glutamate [RHEA:18049]

Sub-pathway: carbamoyl phosphate from bicarbonate
Step 1 of 1: carbamoyl-phosphate synthase (glutamine-hydrolyzing) (EC 6.3.5.5). Genes: carA (PX52LOC_07082, A0A5C1ASV8)
  hydrogencarbonate + L-glutamine + 2 ATP + H2O = carbamoyl phosphate + L-glutamate + 2 ADP + phosphate + 2 H(+) [RHEA:18633]
  L-glutamine + H2O = L-glutamate + NH4(+) [RHEA:15889]
Step 1 of 1: carbamoyl-phosphate synthase (glutamine-hydrolyzing) (EC 6.3.5.5); carbamoyl-phosphate synthase (ammonia) (EC 6.3.4.16). Genes: carB_1 (PX52LOC_00793, A0A5C1A6Q4)
  hydrogencarbonate + L-glutamine + 2 ATP + H2O = carbamoyl phosphate + L-glutamate + 2 ADP + phosphate + 2 H(+) [RHEA:18633]
  hydrogencarbonate + NH4(+) + 2 ATP = carbamoyl phosphate + 2 ADP + phosphate + 2 H(+) [RHEA:18029]

Sub-pathway: L-arginine from L-ornithine and carbamoyl phosphate
Step 3 of 3: argininosuccinate lyase (EC 4.3.2.1). Genes: argH (PX52LOC_02927, A0A5C1AB98)
  2-(N(omega)-L-arginino)succinate = fumarate + L-arginine [RHEA:24020]

Not placed at a step:
Other members. Genes: argG (PX52LOC_06036, A0A5C1ALZ2)
